EMBL GEMs Jatrophihabitans endophyticus DSM 45627: Pyrimidine metabolism
Organism: Jatrophihabitans endophyticus DSM 45627
3 reactions and 2 genes.
The model file names no subsystems; reactions are grouped by the subsystem or pathway that their identifiers have in BiGG, VMH, KEGG or MetaCyc, so a group may be only a fragment of its pathway.

reaction | equation | compartment | EC | gene rule | PMID
DCTPD2: DCTP deaminase | CTP + H+ + H2O -> Ammonium + UTP | cytosol | 3.5.4.13 | WP_073389543.1 | -
ITCY: ITP:cytidine 5'-phosphotransferase | Cytidine + ITP -> CMP + H+ + IDP | cytosol | 2.7.1.48 | WP_073391940.1 | -
URIK3: Uridine kinase (ITP:Uridine) | ITP + Uridine -> H+ + IDP + UMP | cytosol | 2.7.1.48 | WP_073391940.1 | -